Non-phosphorylated Entner-Doudoroff pathway in Cetobacterium somerae CS2105-BJ

Genome GCF_022430525.1 (Fusobacteriota); 6 of 11 orthologous groups present.

- Gdh, Glucose 1-dehydrogenase (COG1063; EC 1.1.1.47): MKD34_RS09670 (WP_240221142.1, 338 aa)
  (1) D-glucose + NADP(+) = D-glucono-1,5-lactone + NADPH + H(+). (2) D-glucose + NAD(+) = D-glucono-1,5-lactone + NADH + H(+)
- GntF, Gluconate kinase (COG1070; EC 2.7.1.12): MKD34_RS04890 (WP_240218482.1, 482 aa), MKD34_RS10510 (WP_240221530.1, 443 aa)
  D-gluconate + ATP = 6-phospho-D-gluconate + ADP + H(+)
- CutA, Glyceraldehyde dehydrogenase large chain (COG1529; EC 1.2.99.8): MKD34_RS03530 (WP_240219741.1, 750 aa), MKD34_RS11635 (WP_240220579.1, 954 aa)
  D-glyceraldehyde + A + H2O = (R)-glycerate + AH2 + H(+)
- CutB, Glyceraldehyde dehydrogenase medium chain (COG1319; EC 1.2.99.8): MKD34_RS03540 (WP_240219743.1, 264 aa), MKD34_RS11640 (WP_240220581.1, 263 aa)
  D-glyceraldehyde + A + H2O = (R)-glycerate + AH2 + H(+)
- CutC, Glyceraldehyde dehydrogenase small chain (COG2080; EC 1.2.99.8): MKD34_RS03535 (WP_240219742.1, 154 aa), MKD34_RS11635 (WP_240220579.1, 954 aa)
  D-glyceraldehyde + A + H2O = (R)-glycerate + AH2 + H(+)
- GarK, Glycerate 2-kinase (COG1929; EC 2.7.1.165): MKD34_RS07250 (WP_240218885.1, 384 aa)
  (R)-glycerate + ATP = (2R)-2-phosphoglycerate + ADP + H(+)
Not found in this genome: Gld (COG2303), Gnl (COG3386), GntK (COG3265), Gad (COG4948), GckA (COG2379)
